Organism: Aegilops tauschii
Source: MapMan bin assignment (PLAZA 5.0)

Component DSP1 (1):
AET3Gv20173200

Component DSP3/SIEL (1):
AET4Gv20516900

Component DSP4 (1):
AET3Gv20926200

Nuclease component CPSF73-I (2):
AET5Gv20833700, AET5Gv21232500

MapMan bin: RNA processing > RNA 3'-end processing > snRNA maturation > DSP snRNA processing complex
Identifier: 16.3.2.1
Parent bin: RNA processing > RNA 3'-end processing > snRNA maturation
Child terms with annotated genes: RNA processing > RNA 3'-end processing > snRNA maturation > DSP snRNA processing complex > component DSP1 (1); RNA processing > RNA 3'-end processing > snRNA maturation > DSP snRNA processing complex > component DSP3/SIEL (1); RNA processing > RNA 3'-end processing > snRNA maturation > DSP snRNA processing complex > component DSP4 (1); RNA processing > RNA 3'-end processing > snRNA maturation > DSP snRNA processing complex > nuclease component CPSF73-I (2)
